Murein Recycling in Thermotoga profunda AZM34c06
Subsystem of EMBL GEMs Thermotoga profunda AZM34c06, a genome-scale metabolic model of Thermotoga profunda AZM34c06. It holds 10 reactions and 6 genes.
The model file names no subsystems; reactions are grouped by the subsystem or pathway that their identifiers have in BiGG, VMH, KEGG or MetaCyc, so a group may be only a fragment of its pathway.

1. Murein L,D-endopeptidase (murein3px3p) (periplasm) (MLDEP1pp)
   H2O + Two disacharide linked murein units, tripeptide crosslinked tripeptide (A2pm->A2pm) (middle of chain) → Two linked disacharide tripeptide murein units (uncrosslinked, middle of chain)  (periplasm)
   Genes: WP_041083091.1 or WP_041083140.1

2. Murein lytic transglycosylase (murein3p3p) (periplasm) (MLTGY3pp)
   Two linked disacharide tripeptide murein units (uncrosslinked, middle of chain) → 2 N-Acetyl-D-glucosamine(anhydrous)N-Acetylmuramyl-tripeptide  (periplasm)
   Genes: WP_041084419.1 or WP_052465351.1

3. GlcNAc-anhMurNAc tripeptide transport in via proton symport (periplasm) (AGM3Pt2pp)
   N-Acetyl-D-glucosamine(anhydrous)N-Acetylmuramyl-tripeptide [periplasm] + H+ [periplasm] → N-Acetyl-D-glucosamine(anhydrous)N-Acetylmuramyl-tripeptide [cytosol] + H+ [cytosol]

4. N-Acetyl-D-glucosamine(anhydrous)N-Acetylmuramyl-tripeptide amidase (AGM3PA)
   N-Acetyl-D-glucosamine(anhydrous)N-Acetylmuramyl-tripeptide + H2O → L-alanine-D-glutamate-meso-2,6-diaminoheptanedioate + N-Acetyl-D-glucosamine(anhydrous)N-Acetylmuramic acid  (cytosol)

5. UDP-N-acetylmuramate:L-alanyl-gamma-D-glutamyl-meso-diaminopimelate ligase (UM3PL)
   L-alanine-D-glutamate-meso-2,6-diaminoheptanedioate + ATP + UDP-N-acetylmuramate → ADP + H+ + Phosphate + UDP-N-acetylmuramoyl-L-alanyl-D-gamma-glutamyl-meso-2,6-diaminopimelate  (cytosol)

6. N-Acetyl-D-glucosamine(anhydrous)N-Acetylmuramyl beta -1,4-N-acetylglucosaminidase (AGMH)
   N-Acetyl-D-glucosamine(anhydrous)N-Acetylmuramic acid + H2O → N-Acetyl-D-glucosamine + 1,6-anhydrous-N-Acetylmuramate  (cytosol)
   Genes: WP_041083663.1

7. N-acetylglucosamine kinase (ACGAMK), EC 2.7.1.59
   N-Acetyl-D-glucosamine + ATP → N-Acetyl-D-glucosamine 6-phosphate + ADP + H+  (cytosol)

8. 1,6-anhydrous-N-Acetylmuramate kinase (ANHMK)
   1,6-anhydrous-N-Acetylmuramate + ATP + H2O → N-acetylmuramate 6-phosphate + ADP + H+  (cytosol)
   Genes: WP_041082758.1

9. N-Acetyl-D-glucosamine(anhydrous)N-Acetylmuramyl-tripeptide beta -1,4-N-acetylglucosaminidase (AGM3PH)
   N-Acetyl-D-glucosamine(anhydrous)N-Acetylmuramyl-tripeptide + H2O → N-Acetyl-D-glucosamine + 1,6-anhydrous-N-Acetylmuramyl-tripeptide  (cytosol)
   Genes: WP_041083663.1

10. Anhydrous-N-Acetylmuramyl-tripeptide amidase (AM3PA)
   1,6-anhydrous-N-Acetylmuramyl-tripeptide + H2O → L-alanine-D-glutamate-meso-2,6-diaminoheptanedioate + 1,6-anhydrous-N-Acetylmuramate  (cytosol)